MapMan bin: Protein biosynthesis > ribosome biogenesis > large ribosomal subunit (LSU) > LSU proteome > component RPL37a
Species: Phyllostachys edulis
Database: MapMan bin assignment (PLAZA 5.0)
Identifier: 17.1.2.1.40
Parent bin: Protein biosynthesis > ribosome biogenesis > large ribosomal subunit (LSU) > LSU proteome

Genes assigned to this bin (8):
PH02Gene01404, PH02Gene02418, PH02Gene05556, PH02Gene18398, PH02Gene26412, PH02Gene28939, PH02Gene36445, PH02Gene36701
